Organism: Lutibacter maritimus. Proteins placed by automatic annotation (unreviewed entries).

Member: 6-carboxytetrahydropterin synthase (EC 4.1.2.50). Genes: SAMN04488006_0347 (A0A1I6NQ02), SAMN04488006_0779 (A0A1I6P0S7), SAMN04488006_1232 (A0A1I6PNZ5)
  7,8-dihydroneopterin 3'-triphosphate + H2O = 6-carboxy-5,6,7,8-tetrahydropterin + triphosphate + acetaldehyde + 2 H(+) [RHEA:27966]
Member: 7-carboxy-7-deazaguanine synthase (EC 4.3.99.3). Genes: queE (SAMN04488006_3163, A0A1I6SM63)
  6-carboxy-5,6,7,8-tetrahydropterin + H(+) = 7-carboxy-7-carbaguanine + NH4(+) [RHEA:27974]

Pathway: 7-cyano-7-deazaguanine biosynthesis (purine metabolism) in Lutibacter maritimus.
